Lysine biosynthesis I

Organism: Triticum turgidum
Source: Plant Reactome R-TTU-1119273; GO: obsolete L-lysine biosynthetic process via diaminopimelate and N-succinyl-2-amino-6-ketopimelate (GO:0033359)

Inferred computationally, by protein orthology, from the curated rice pathway; names of forms and residue numbers follow that pathway's proteins.

Parent pathway: Amino acid biosynthesis

Steps, following the curated links (steps without a link are placed after those that make their inputs):

Step 1. aspartate kinase
Reaction: L-Asp + ATP => L-aspartyl-4-phosphate + ADP
Compartment: cytosol
Catalysed by: aspartate kinase, aspartate kinase activity (EC 2.7.2.4)
Where:
  L-Asp = L-aspartate(1-)
  L-aspartyl-4-phosphate = 4-phospho-L-aspartic acid
  aspartate kinase = any of Homologues of aspartokinase (LOC_OS03G63330.1), Homologues of aspartokinase 3 (LOC_OS01G70300.1), Homologues of bifunctional aspartokinase/homoserine dehydrogenase (LOC_OS09G12290.1)
  Homologues of aspartokinase (LOC_OS03G63330.1) = any of TRITD5Bv1G245940, TRITD0Uv1G028590
  Homologues of aspartokinase 3 (LOC_OS01G70300.1) = any of TRITD3Av1G250160, TRITD3Bv1G241980
  Homologues of bifunctional aspartokinase/homoserine dehydrogenase (LOC_OS09G12290.1) = any of TRITD5Bv1G108730, TRITD5Av1G129910
Next: step 2
Leads on, in another pathway, to: aspartate-semialdehyde dehydrogenase plastidic (in Lysine biosynthesis VI)

Step 2. aspartate-semialdehyde dehydrogenase
Reaction: L-aspartyl-4-phosphate + NADPH + H+ => L-aspartate-semialdehyde + NADP+ + Pi
Compartment: cytosol
Catalysed by: aspartate-semialdehyde dehydrogenase, aspartate-semialdehyde dehydrogenase (NADP+) activity (EC 1.2.1.11)
Where:
  L-aspartate-semialdehyde = L-aspartic 4-semialdehyde
  aspartate-semialdehyde dehydrogenase = any of Homologues of semialdehyde dehydrogenase (LOC_OS03G42110.1), Homologues of semialdehyde dehydrogenase (LOC_OS03G55280.1)
  Homologues of semialdehyde dehydrogenase (LOC_OS03G42110.1) = any of TRITD4Av1G176130, TRITD4Bv1G027530
  Homologues of semialdehyde dehydrogenase (LOC_OS03G55280.1) = any of TRITD5Bv1G202990, TRITD5Av1G206690
Next: step 3
Leads on, in another pathway, to: homoserine dehydrogenase (in Homoserine biosynthesis)

Step 3. dihydrodipicolinate synthase
Reaction: L-aspartate-semialdehyde + PYR => L-2,3-dihydrodipicolinate + 2 H2O
Compartment: cytosol
Catalysed by: Homologues of dihydrodipicolinate synthase (LOC_OS04G48540.1), 4-hydroxy-tetrahydrodipicolinate synthase activity (EC 4.3.3.7)
Where:
  PYR = pyruvate
  L-2,3-dihydrodipicolinate = (S)-2,3-dihydrodipicolinic acid
  Homologues of dihydrodipicolinate synthase (LOC_OS04G48540.1) = any of TRITD2Bv1G238580, TRITD2Av1G235080, TRITD2Av1G274640, TRITD2Bv1G197090
Next: step 4
Leads on, in another pathway, to: dihydrodipicolinate reductase plastidic (in Lysine biosynthesis VI)

Step 4. dihydrodipicolinate reductase
Reaction: L-2,3-dihydrodipicolinate + NAD(P)H + H+ => tetrahydrodipicolinate + NAD(P)+
Compartment: cytosol
Catalysed by: dihydrodipicolinate reductase, 4-hydroxy-tetrahydrodipicolinate reductase activity (EC 1.17.1.8)
Where:
  NAD(P)H = any of NADH, NADPH
  tetrahydrodipicolinate = (S)-2,3,4,5-tetrahydrodipicolinate(2-)
  NAD(P)+ = any of NAD+, NADP+
  dihydrodipicolinate reductase = any of Homologues of semialdehyde dehydrogenase (LOC_OS03G42110.1), Homologues of dihydrodipicolinate reductase (LOC_OS02G24020.1), Homologues of uncharacterized protein ycf39 (LOC_OS08G44000.1), Homologues of glyceraldehyde-3-phosphate dehydrogenase (LOC_OS02G38920.1), Homologues of glyceraldehyde-3-phosphate dehydrogenase (LOC_OS06G45590.1), Homologues of dihydrodipicolinate reductase (LOC_OS03G14120.1), Homologues of glyceraldehyde-3-phosphate dehydrogenase (LOC_OS02G07490.1), Homologues of dihydrodipicolinate reductase (LOC_OS03G02690.1), Homologues of glyceraldehyde-3-phosphate dehydrogenase (LOC_OS08G03290.1)
  Homologues of dihydrodipicolinate reductase (LOC_OS02G24020.1) = any of TRITD1Bv1G045390, TRITD1Av1G042200
  Homologues of uncharacterized protein ycf39 (LOC_OS08G44000.1) = any of TRITD7Av1G117370, TRITD7Bv1G086620
  Homologues of glyceraldehyde-3-phosphate dehydrogenase (LOC_OS02G38920.1) = any of TRITD7Bv1G133970, TRITD6Av1G133330, TRITD6Bv1G127010
  Homologues of glyceraldehyde-3-phosphate dehydrogenase (LOC_OS06G45590.1) = any of TRITD7Bv1G201740, TRITD7Av1G252270
  Homologues of dihydrodipicolinate reductase (LOC_OS03G14120.1) = any of TRITD4Bv1G137130, TRITD4Av1G032800
  Homologues of glyceraldehyde-3-phosphate dehydrogenase (LOC_OS02G07490.1) = any of TRITD6Bv1G069690, TRITD6Av1G060920
  Homologues of dihydrodipicolinate reductase (LOC_OS03G02690.1) = any of TRITD5Av1G247940, TRITD4Bv1G197190
  Homologues of glyceraldehyde-3-phosphate dehydrogenase (LOC_OS08G03290.1) = any of TRITD7Bv1G120760, TRITD7Av1G163420
Leads on, in another pathway, to: diaminopimelate aminotransferase plastidic (in Lysine biosynthesis VI)

Step 5. diaminopimelate decarboxylase
Reaction: meso-diaminopimelate => CO2 + L-Lys
Compartment: cytosol
Catalysed by: Homologues of pyridoxal-dependent decarboxylase protein (LOC_OS02G24354.1), diaminopimelate decarboxylase activity (EC 4.1.1.20)
Where:
  meso-diaminopimelate = meso-2,6-diaminopimelic acid
  L-Lys = L-lysinium(1+)
  Homologues of pyridoxal-dependent decarboxylase protein (LOC_OS02G24354.1) = any of TRITD6Av1G039730, TRITD6Bv1G052470

Genes (33): TRITD0Uv1G028590, TRITD1Av1G042200, TRITD1Bv1G045390, TRITD2Av1G235080, TRITD2Av1G274640, TRITD2Bv1G197090, TRITD2Bv1G238580, TRITD3Av1G250160, TRITD3Bv1G241980, TRITD4Av1G032800, TRITD4Av1G176130, TRITD4Bv1G027530, TRITD4Bv1G137130, TRITD4Bv1G197190, TRITD5Av1G129910, TRITD5Av1G206690, TRITD5Av1G247940, TRITD5Bv1G108730, TRITD5Bv1G202990, TRITD5Bv1G245940, TRITD6Av1G039730, TRITD6Av1G060920, TRITD6Av1G133330, TRITD6Bv1G052470, TRITD6Bv1G069690, TRITD6Bv1G127010, TRITD7Av1G117370, TRITD7Av1G163420, TRITD7Av1G252270, TRITD7Bv1G086620, TRITD7Bv1G120760, TRITD7Bv1G133970, TRITD7Bv1G201740